# beta-Alanine metabolism - Thermatribacter velox
KEGG pathway tvx00410
Organism: Thermatribacter velox (Prokaryotes > Bacteria > Atribacterota > Thermatribacter)
Projected from a reference pathway through KEGG orthologs, so not all of it need apply to this organism.
Only part of this genome's gene assignments is listed here.
Class: Metabolism > Metabolism of other amino acids

Reactions:
- 5,6-Dihydrouracil <=> Uracil. 5,6-Dihydrouracil + NAD+ <=> Uracil + NADH + H+ (R00977, EC 1.3.1.1). Catalysed by dihydropyrimidine dehydrogenase (NAD+) subunit PreA: preA (QBE54_08380).
- 5,6-Dihydrouracil <=> 3-Ureidopropionate. 5,6-Dihydrouracil + H2O <=> 3-Ureidopropionate (R02269, EC 3.5.2.2). Catalysed by dihydropyrimidinase: hydA (QBE54_08400).
